Tropane, piperidine and pyridine alkaloid biosynthesis in Tuber melanosporum (strain Mel28)
Subsystem of Path2Models BMID000000141477, a genome-scale metabolic model of Tuber melanosporum (strain Mel28). It holds 4 reactions and 6 genes.
The model assigns no subsystems; reactions are grouped by the KEGG pathway of their KEGG reaction, so a group may be only a fragment of its pathway. Arrows are two-way because the pipeline did not curate directions.

- 2-oxoglutarate + L-phenylalanine ⇌ keto-phenylpyruvate + L-glutamate in the intracellular. L-Phenylalanine:2-oxoglutarate aminotransferase (EC 2.6.1.1, 2.6.1.24, 2.6.1.42, 2.6.1.5, 2.6.1.57, 2.6.1.58, 2.6.1.60, 2.6.1.7, 2.6.1.9), encoded by GSTUM_00008805001 or GSTUM_00008285001 or GSTUM_00003243001 or GSTUM_00006350001.
- pyruvate + L-phenylalanine ⇌ keto-phenylpyruvate + L-alanine zwitterion in the intracellular. L-phenylalanine:pyruvate aminotransferase (EC 2.6.1.58), encoded by GSTUM_00003243001 or GSTUM_00006350001 or GSTUM_00008285001 or GSTUM_00008805001.
- H(+) + NH4(+) + 1-methylpyrrolinium + hydrogen peroxide ⇌ H(+) + N-methylputrescinium(2+) + dioxygen in the intracellular. primary-amine oxidase (EC 1.4.3.21, 1.4.3.6), encoded by GSTUM_00008554001 or GSTUM_00009484001.
- H(+) + H2O + dioxygen + cadaverine ⇌ H(+) + NH4(+) + hydrogen peroxide + 5-aminopentanal in the intracellular. primary-amine oxidase (EC 1.4.3.21), encoded by GSTUM_00008554001 or GSTUM_00009484001.